Organism: Tepidimonas fonticaldi. Proteins placed by automatic annotation (unreviewed entries).

Sub-pathway: 2-hydroxy-3-oxobutyl phosphate from D-ribulose 5-phosphate
Step 1 of 1: 3,4-dihydroxy-2-butanone-4-phosphate synthase (EC 4.1.99.12). Genes: ribB (A9O67_09760, A0A1A6DT16)
  D-ribulose 5-phosphate = (2S)-2-hydroxy-3-oxobutyl phosphate + formate + H(+) [RHEA:18457]

Sub-pathway: 5-amino-6-(D-ribitylamino)uracil from GTP
Step 2 of 4: diaminohydroxyphosphoribosylaminopyrimidine deaminase (EC 3.5.4.26); 5-amino-6-(5-phosphoribosylamino)uracil reductase (EC 1.1.1.193). Genes: A9O67_09830 (A0A1A6DT23)
  2,5-diamino-6-hydroxy-4-(5-phosphoribosylamino)-pyrimidine + H2O + H(+) = 5-amino-6-(5-phospho-D-ribosylamino)uracil + NH4(+) [RHEA:21868]
  5-amino-6-(5-phospho-D-ribitylamino)uracil + NADP(+) = 5-amino-6-(5-phospho-D-ribosylamino)uracil + NADPH + H(+) [RHEA:17845]

Sub-pathway: riboflavin from 2-hydroxy-3-oxobutyl phosphate and 5-amino-6-(D-ribitylamino)uracil
Step 1 of 2: 6,7-dimethyl-8-ribityllumazine synthase (EC 2.5.1.78). Genes: ribH (A9O67_09765, A0A1A6DT86)
  (2S)-2-hydroxy-3-oxobutyl phosphate + 5-amino-6-(D-ribitylamino)uracil = 6,7-dimethyl-8-(1-D-ribityl)lumazine + phosphate + 2 H2O + H(+) [RHEA:26152]

Pathway: riboflavin biosynthesis (cofactor biosynthesis) in Tepidimonas fonticaldi.
